Organism: Brenneria alni. Proteins placed by automatic annotation (unreviewed entries).

Sub-pathway: D-glyceraldehyde 3-phosphate and acetaldehyde from 2-deoxy-alpha-D-ribose 1-phosphate
Step 2 of 2: deoxyribose-phosphate aldolase (EC 4.1.2.4). Genes: deoC (BIY29_03460, A0A421DSI9)
  2-deoxy-D-ribose 5-phosphate = D-glyceraldehyde 3-phosphate + acetaldehyde [RHEA:12821]

Pathway: 2-deoxy-D-ribose 1-phosphate degradation (carbohydrate degradation) in Brenneria alni.
